# O-Antigen repeat unit biosynthesis - Turicibacter sp. H121
KEGG pathway tur00542
Organism: Turicibacter sp. H121 (Prokaryotes > Bacteria > other Bacillota > Turicibacter)
Genes are placed on KEGG's reference pathway by orthology. The organism may not use every step.
Class: Metabolism > Glycan biosynthesis and metabolism

[Genes]
  AT726_03160: UDP-phosphate N-acetylglucosaminyl 1-phosphate transferase [K02851; EC 2.7.8.33, 2.7.8.35]
